Pathway: Polycyclic aromatic hydrocarbon degradation - Mycobacterium intracellulare MOTT-02
KEGG pathway mit00624
Organism: Mycobacterium intracellulare MOTT-02 (Prokaryotes > Bacteria > Actinomycetota > Mycobacterium)
Projected from a reference pathway through KEGG orthologs, so not all of it need apply to this organism.
Class: Metabolism > Xenobiotics biodegradation and metabolism

## Reactions
- 3,4-Dihydroxybenzoate => 3-Carboxy-cis,cis-muconate. 3,4-Dihydroxybenzoate + Oxygen <=> 3-Carboxy-cis,cis-muconate (R01631, EC 1.13.11.3). Catalysed by protocatechuate 3,4-dioxygenase, alpha subunit: OCO_33480; protocatechuate 3,4-dioxygenase, beta subunit: OCO_33490.
- 1-Hydroxy-2-naphthoate => (3Z)-4-(2-Carboxyphenyl)-2-oxobut-3-enoate. 1-Hydroxy-2-naphthoate + Oxygen <=> (3Z)-4-(2-Carboxyphenyl)-2-oxobut-3-enoate (R07657, EC 1.13.11.38). Catalysed by 1-hydroxy-2-naphthoate dioxygenase: OCO_14840.
